Organism: Bilifractor porci. Proteins placed by automatic annotation (unreviewed entries).

Member: aldose 1-epimerase (EC 5.1.3.3). Genes: FYJ60_05815 (A0A7X2P7S2)
  alpha-D-glucose = beta-D-glucose [RHEA:10264]

Pathway: hexose metabolism (carbohydrate metabolism) in Bilifractor porci.
